# Carbohydrate metabolism > nucleotide sugar biosynthesis > UDP-L-arabinose biosynthesis > salvage biosynthesis > L-arabinose kinase

Organism: Digitaria exilis
Source: MapMan bin assignment (PLAZA 5.0)

Genes assigned to this bin (6):
- Dexi4A01G0022670
- Dexi9A01G0026000
- Dexi4B01G0022130
- Dexi9A01G0025660
- Dexi1A01G0003890
- Dexi9A01G0025750

Identifier: 3.13.7.2.1
Parent bin: Carbohydrate metabolism > nucleotide sugar biosynthesis > UDP-L-arabinose biosynthesis > salvage biosynthesis
